Organism: Desulfoglaeba alkanexedens ALDC. Proteins placed by automatic annotation (unreviewed entries).

Sub-pathway: glycine from L-serine
Step 1 of 1: glycine hydroxymethyltransferase (EC 2.1.2.1). Genes: glyA (FDQ92_10845, A0A4P8L3Z8)
  (6R)-5,10-methylene-5,6,7,8-tetrahydrofolate + glycine + H2O = (6S)-5,6,7,8-tetrahydrofolate + L-serine [RHEA:15481]

Pathway: glycine biosynthesis (amino-acid biosynthesis) in Desulfoglaeba alkanexedens ALDC.
